MapMan bin: Redox homeostasis > thiol-based redox regulation > thioredoxin activities
Species: Spirodela polyrhiza
Database: MapMan bin assignment (MapMan store resource 545)
Identifier: 10.4.3
Parent bin: Redox homeostasis > thiol-based redox regulation
Child terms with annotated genes: Redox homeostasis > thiol-based redox regulation > thioredoxin activities > F-type thioredoxin (2); Redox homeostasis > thiol-based redox regulation > thioredoxin activities > plastidial thioredoxin (CDSP32) (1); Redox homeostasis > thiol-based redox regulation > thioredoxin activities > H-type thioredoxin (5); Redox homeostasis > thiol-based redox regulation > thioredoxin activities > O-type thioredoxin (1); Redox homeostasis > thiol-based redox regulation > thioredoxin activities > X-type thioredoxin (1); Redox homeostasis > thiol-based redox regulation > thioredoxin activities > atypical thioredoxin (ACHT) (4); Redox homeostasis > thiol-based redox regulation > thioredoxin activities > Y-type thioredoxin (1); Redox homeostasis > thiol-based redox regulation > thioredoxin activities > Z-type thioredoxin (1); Redox homeostasis > thiol-based redox regulation > thioredoxin activities > nucleoredoxin (1); Redox homeostasis > thiol-based redox regulation > thioredoxin activities > plastidial thioredoxin (WCRKC) (1)

Redox homeostasis > thiol-based redox regulation > thioredoxin activities > F-type thioredoxin (2):
spipo7g0056900, spipo9g0067000

Redox homeostasis > thiol-based redox regulation > thioredoxin activities > plastidial thioredoxin (CDSP32) (1):
- spipo1g0071400

Redox homeostasis > thiol-based redox regulation > thioredoxin activities > H-type thioredoxin (5):
spipo22g0023800, spipo3g0007400, spipo4g0005800, spipo9g0002200, spipo9g0009500

Redox homeostasis > thiol-based redox regulation > thioredoxin activities > O-type thioredoxin (1):
spipo5g0045500

Redox homeostasis > thiol-based redox regulation > thioredoxin activities > X-type thioredoxin (1):
spipo1g0044300

Redox homeostasis > thiol-based redox regulation > thioredoxin activities > atypical thioredoxin (ACHT) (4):
- spipo14g0011200
- spipo20g0036800
- spipo4g0024800
- spipo3g0013400

Redox homeostasis > thiol-based redox regulation > thioredoxin activities > Y-type thioredoxin (1):
- spipo4g0111800

Redox homeostasis > thiol-based redox regulation > thioredoxin activities > Z-type thioredoxin (1):
spipo8g0070400

Redox homeostasis > thiol-based redox regulation > thioredoxin activities > nucleoredoxin (1):
spipo0g0031100

Redox homeostasis > thiol-based redox regulation > thioredoxin activities > plastidial thioredoxin (WCRKC) (1):
spipo1g0025800
